Lipoprotein biosynthesis (signal peptide cleavage) in Spongiactinospora rosea

Class: Protein modification. Proteins placed by automatic annotation (unreviewed entries).

Other members. Genes: lspA (DP939_11220, A0A366M3Z8)
